Organism: Arabidopsis lyrata
Source: AlyrataCyc enzyme list, placed on PMN pathways by enzyme name (computationally predicted pathway/genome database)

Reaction steps:
1. L-arginine + H+ => agmatine + CO2 (EC 4.1.1.19; location: periplasm (sensu Gram-negative Bacteria), cytosol)
   enzyme: arginine decarboxylase, biosynthetic, encoded by AL7G16490, AL3G52690
2. H2O + agmatine => ammonium + N-carbamoylputrescine (EC 3.5.3.12)
   enzyme: agmatine deaminase, encoded by AL6G18560
3. 2 H+ + N-carbamoylputrescine + H2O => putrescine + CO2 + ammonium (EC 3.5.1.53)
   enzyme: N-carbamoylputrescine amidohydrolase, encoded by AL4G21410

Genes (4): AL7G16490, AL3G52690, AL6G18560, AL4G21410

This is the pathway putrescine biosynthesis II

Identifier: PWY-43
Pathway class: Putrescine Biosynthesis
Part of: superpathway of polyamine biosynthesis II
Linked pathways: putrescine -> spermidine biosynthesis I
Evidence in the reference record: computational

Summary (from the reference record of this pathway):
General Information: The polyamines (the most common of which are putrescine, spermidine and spermine) are a group of positively charged organic polycations that are involved in many biological processes, including binding to nucleic acids, stabilizing membranes, and stimulating several enzymes. In plants, polyamines have been involved in senescence and morphogenesis [PMID 11537482]. Their specific molecular functions in vivo are however not yet fully understood. putrescine and spermidine are found in all life forms, and spermine is found mostly in eukaryotes. putrescine is formed from L-arginine by arginine decarboxylase (ADC) (this pathway or, putatively, via putrescine biosynthesis I). [Note: putrescine can also be formed directly from L-ornithine by ornithine decarboxylase (ODC; EC 4.1.1.7). However, it has been shown in the literature that Arabidopsis thaliana most likely lacks enzymes catalyzing reaction EC 4.1.1.17 [PMID 11576438] (but is present in other plant species).] There are two flavors of the ADC pathway. In both cases L-arginine is first converted to agmatine by a biosynthetic arginine decarboxylase. However, in enterobacteria and mycobacteria agmatine is converted directly to putrescine by the enzyme agmatinase (this pathway), while in higher plants, Pseudomonas spp., Aeromonas spp., and lactic bacteria, agmatine is first hydrolyzed by agmatine deiminase into N-carbamoylputrescine and ammonia, and putrescine is formed by removal of the ureido group from N-carbamoylputrescine by the enzyme N-carbamoylputrescine amidohydrolase (this pathway).
